DTMP biosynthesis via salvage pathway in Burkholderia thailandensis E264

Class: Pyrimidine metabolism. Proteins placed by automatic annotation (unreviewed entries).

Sub-pathway: dTMP from thymine
Step 1 of 2: thymidine phosphorylase (EC 2.4.2.4); pyrimidine-nucleoside phosphorylase (EC 2.4.2.2). Genes: deoA (BTH_II0412, Q2T887)
  thymidine + phosphate = 2-deoxy-alpha-D-ribose 1-phosphate + thymine [RHEA:16037]
